Organism: Citromicrobium JL477, genome GCF_001304795.1 (Alphaproteobacteria); 7 of 12 orthologous groups of one pathway present.

- MoaA, GTP 3',8-cyclase MoaA (COG2896; EC 4.1.99.22): WG74_RS08865 (WP_050775892.1, 345 aa)
  GTP + AH2 + S-adenosyl-L-methionine = (8S)-3',8-cyclo-7,8-dihydroguanosine 5'-triphosphate + 5'-deoxyadenosine + L-methionine + A + H(+)
- MoaC, Molybdenum cofactor biosynthesis enzyme MoaC (COG0315; EC 4.6.1.17): WG74_RS10775 (WP_010237613.1, 164 aa)
  (8S)-3',8-cyclo-7,8-dihydroguanosine 5'-triphosphate = cyclic pyranopterin phosphate + diphosphate
- MoaE, Molybdopterin synthase catalytic subunit MoaE (COG0314; EC 2.8.1.12): WG74_RS08875 (WP_010238354.1, 155 aa)
  2 [molybdopterin-synthase sulfur-carrier protein]-C-terminal-Gly-aminoethanethioate + cyclic pyranopterin phosphate + H2O = molybdopterin + 2 [molybdopterin-synthase sulfur-carrier protein]-C-terminal Gly-Gly + 2 H(+)
- MoaD, Molybdopterin synthase sulfur carrier subunit MoaD (COG1977; EC 2.8.1.12): WG74_RS08870 (WP_029140509.1, 80 aa)
  2 [molybdopterin-synthase sulfur-carrier protein]-C-terminal-Gly-aminoethanethioate + cyclic pyranopterin phosphate + H2O = molybdopterin + 2 [molybdopterin-synthase sulfur-carrier protein]-C-terminal Gly-Gly + 2 H(+)
- ThiF, Molybdopterin biosynthesis adenylyltransferase (COG0476; EC 2.7.7.80): WG74_RS03605 (WP_010235904.1, 257 aa)
  [molybdopterin-synthase sulfur-carrier protein]-C-terminal Gly-Gly + ATP + H(+) = [molybdopterin-synthase sulfur-carrier protein]-C-terminal Gly-Gly-AMP + diphosphate
- MoeA, Molybdopterin Mo-transferase (COG0303; EC 2.10.1.1): WG74_RS10780 (WP_010237611.1, 395 aa)
  adenylyl-molybdopterin + molybdate = Mo-molybdopterin + AMP + H(+)
- MoaB, Molybdopterin adenylyltransferase MoaB/MogA (COG0521; EC 2.7.7.75): WG74_RS11165 (WP_010237433.1, 175 aa)
  molybdopterin + ATP + H(+) = adenylyl-molybdopterin + diphosphate
Not found in this genome: ModA (COG0725), ModB (COG4149), ModC (COG4148), MobA (COG0746), MobB (COG1763)

Pathway or system: Molybdopterin biosynthesis.
